L-threonine biosynthesis in Yarrowia lipolytica CLIB122

Class: Amino-acid biosynthesis. Proteins placed by automatic annotation (unreviewed entries).

Sub-pathway: L-threonine from L-aspartate
Step 2 of 5: aspartate-semialdehyde dehydrogenase (EC 1.2.1.11). Genes: YALI0_D13596g (Q6C968)
  L-aspartate 4-semialdehyde + phosphate + NADP(+) = 4-phospho-L-aspartate + NADPH + H(+) [RHEA:24284]
Step 3 of 5: homoserine dehydrogenase (EC 1.1.1.3). Genes: YALI0_D01089g (Q6CAP2)
  L-homoserine + NADP(+) = L-aspartate 4-semialdehyde + NADPH + H(+) [RHEA:15761]
Step 4 of 5: homoserine kinase (EC 2.7.1.39). Genes: YALI0_F13453g (Q6C1T8)
  L-homoserine + ATP = O-phospho-L-homoserine + ADP + H(+) [RHEA:13985]
Step 5 of 5: threonine synthase (EC 4.2.3.1). Genes: YALI0_F23221g (Q6C0N3)
  O-phospho-L-homoserine + H2O = L-threonine + phosphate [RHEA:10840]
